Organism: Lotus japonicus
Source: MapMan bin assignment (PLAZA 5.0)

Component VPS20 (2):
Lj1g0004585, Lj4g0011662

Component VPS32/SNF7 (3):
Lj2g0013880, Lj4g0009594, Lj4g0017724

Component VPS2/CHMP2 (4):
Lj1g0025327, Lj3g0009274, Lj6g0015235, Lj6g0015271

Component VPS24 (2):
Lj3g0011566, Lj4g0007028

Associated component VPS46/CHMP1 (1):
Lj1g0024696

Associated component VPS60 (1):
Lj5g0005985

Associated component FREE1 (1):
Lj1g0003320

Regulatory component PROS (1):
Lj2g0017100

MapMan bin: Vesicle trafficking > endocytic trafficking > ESCRT-mediated sorting > ESCRT-III complex
Identifier: 22.4.1.3
Parent bin: Vesicle trafficking > endocytic trafficking > ESCRT-mediated sorting
Child terms with annotated genes: Vesicle trafficking > endocytic trafficking > ESCRT-mediated sorting > ESCRT-III complex > component VPS20 (2); Vesicle trafficking > endocytic trafficking > ESCRT-mediated sorting > ESCRT-III complex > component VPS32/SNF7 (3); Vesicle trafficking > endocytic trafficking > ESCRT-mediated sorting > ESCRT-III complex > component VPS2/CHMP2 (4); Vesicle trafficking > endocytic trafficking > ESCRT-mediated sorting > ESCRT-III complex > component VPS24 (2); Vesicle trafficking > endocytic trafficking > ESCRT-mediated sorting > ESCRT-III complex > associated component VPS46/CHMP1 (1); Vesicle trafficking > endocytic trafficking > ESCRT-mediated sorting > ESCRT-III complex > associated component VPS60 (1); Vesicle trafficking > endocytic trafficking > ESCRT-mediated sorting > ESCRT-III complex > associated component FREE1 (1); Vesicle trafficking > endocytic trafficking > ESCRT-mediated sorting > ESCRT-III complex > regulatory component PROS (1)
